One subsystem of AGORA2 Bacillus andreraoultii KW 12, a genome-scale metabolic model of Bacillus andreraoultii KW 12, version 2.01: 3 reactions and 2 genes.

reaction | equation | compartment | EC | gene rule | PMID
Nitrous-oxide:(acceptor) oxidoreductase (NO-forming) | Menaquinol 8 [cytosol] + 2 Nitric oxide [extracellular space] <-> H2O [extracellular space] + Menaquinone 8 [cytosol] + Nitrous oxide [extracellular space] | several | 1.7.2.5 | BN1078_RS05980 | -
nitric oxide dioxygenase | NADH + 2 Nitric oxide + 2 O2 -> H+ + NAD+ + 2 Nitrate | cytosol | 1.14.12.17 | BN1078_RS10060 | -
nitric oxide dioxygenase | NADPH + 2 Nitric oxide + 2 O2 -> H+ + NADP+ + 2 Nitrate | cytosol | 1.14.12.17 | BN1078_RS10060 | -

Genes: BN1078_RS05980, BN1078_RS10060

Subsystem: Nitrogen metabolism